Thiamine diphosphate biosynthesis in Phytophthora rubi

Class: Cofactor biosynthesis. Proteins placed by automatic annotation (unreviewed entries).

Sub-pathway: thiamine diphosphate from thiamine
Step 1 of 1: thiamine diphosphokinase (EC 2.7.6.2). Genes: PR003_g6015 (A0A6A3NSV6)
  thiamine + ATP = thiamine diphosphate + AMP + H(+) [RHEA:11576]
